A KEGG organism pathway
Organism: Metabacillus elymi (Prokaryotes > Bacteria > Bacilli > Metabacillus)
The steps and any description are KEGG's general ones. This genome's genes are matched to them by orthology.

[Reactions]
  L-Tyrosine => L-Tyrosyl-tRNA(Tyr). ATP + L-Tyrosine + tRNA(Tyr) <=> AMP + Diphosphate + L-Tyrosyl-tRNA(Tyr) (R02918, EC 6.1.1.1). Catalysed by tyrosyl-tRNA synthetase: HUW50_02415, HUW50_17205.
  L-Alanine => L-Alanyl-tRNA. ATP + L-Alanine + tRNA(Ala) <=> AMP + Diphosphate + L-Alanyl-tRNA (R03038, EC 6.1.1.7). Catalysed by alanyl-tRNA synthetase: alaS (HUW50_01425).
  L-Arginine => L-Arginyl-tRNA(Arg). ATP + L-Arginine + tRNA(Arg) <=> AMP + Diphosphate + L-Arginyl-tRNA(Arg) (R03646, EC 6.1.1.19). Catalysed by arginyl-tRNA synthetase: HUW50_08130, HUW50_16660.
  L-Asparagine => L-Asparaginyl-tRNA(Asn). ATP + L-Asparagine + tRNA(Asn) <=> AMP + Diphosphate + L-Asparaginyl-tRNA(Asn) (R03648, EC 6.1.1.22). Catalysed by asparaginyl-tRNA synthetase: asnS (HUW50_26120).
  L-Asparaginyl-tRNA(Asn) => L-Aspartyl-tRNA(Asn). L-Asparaginyl-tRNA(Asn) + L-Glutamate + Orthophosphate + ADP <=> L-Aspartyl-tRNA(Asn) + L-Glutamine + ATP + H2O (R04212, EC 6.3.5.6). Catalysed by aspartyl-tRNA(Asn)/glutamyl-tRNA(Gln) amidotransferase subunit A: gatA (HUW50_11085); aspartyl-tRNA(Asn)/glutamyl-tRNA(Gln) amidotransferase subunit B: gatB (HUW50_11090); aspartyl-tRNA(Asn)/glutamyl-tRNA(Gln) amidotransferase subunit C: gatC (HUW50_11080).
  L-Cysteine => L-Cysteinyl-tRNA(Cys). ATP + L-Cysteine + tRNA(Cys) <=> AMP + Diphosphate + L-Cysteinyl-tRNA(Cys) (R03650, EC 6.1.1.16). Catalysed by cysteinyl-tRNA synthetase: cysS (HUW50_09805).
  L-Glutamate => L-Glutamyl-tRNA(Gln). ATP + L-Glutamate + tRNA(Gln) <=> AMP + Diphosphate + L-Glutamyl-tRNA(Gln) (R03651, EC 6.1.1.24). Catalysed by nondiscriminating glutamyl-tRNA synthetase: HUW50_09795.
  L-Glutamine => Glutaminyl-tRNA. ATP + L-Glutamine + tRNA(Gln) <=> AMP + Diphosphate + Glutaminyl-tRNA (R03652, EC 6.1.1.18). Catalysed by glutaminyl-tRNA synthetase: HUW50_11490.
  Glutaminyl-tRNA => L-Glutamyl-tRNA(Gln). Glutaminyl-tRNA + L-Glutamate + Orthophosphate + ADP <=> L-Glutamyl-tRNA(Gln) + L-Glutamine + ATP + H2O (R03905, EC 6.3.5.7). Catalysed by aspartyl-tRNA(Asn)/glutamyl-tRNA(Gln) amidotransferase subunit A: gatA; aspartyl-tRNA(Asn)/glutamyl-tRNA(Gln) amidotransferase subunit B: gatB; aspartyl-tRNA(Asn)/glutamyl-tRNA(Gln) amidotransferase subunit C: gatC.
  Glycine => Glycyl-tRNA(Gly). ATP + Glycine + tRNA(Gly) <=> AMP + Diphosphate + Glycyl-tRNA(Gly) (R03654, EC 6.1.1.14). Catalysed by glycyl-tRNA synthetase alpha chain: glyQ (HUW50_01115); glycyl-tRNA synthetase beta chain: HUW50_01110.
  L-Histidine => L-Histidyl-tRNA(His). ATP + L-Histidine + tRNA(His) <=> AMP + Diphosphate + L-Histidyl-tRNA(His) (R03655, EC 6.1.1.21). Catalysed by histidyl-tRNA synthetase: HUW50_01500.
  L-Isoleucine => L-Isoleucyl-tRNA(Ile). ATP + L-Isoleucine + tRNA(Ile) <=> AMP + Diphosphate + L-Isoleucyl-tRNA(Ile) (R03656, EC 6.1.1.5). Catalysed by isoleucyl-tRNA synthetase: ileS (HUW50_19385).
  L-Leucine => L-Leucyl-tRNA. ATP + L-Leucine + tRNA(Leu) <=> AMP + Diphosphate + L-Leucyl-tRNA (R03657, EC 6.1.1.4). Catalysed by leucyl-tRNA synthetase: HUW50_02660.
  L-Lysine => L-Lysyl-tRNA. ATP + L-Lysine + tRNA(Lys) <=> AMP + Diphosphate + L-Lysyl-tRNA (R03658, EC 6.1.1.6). Catalysed by lysyl-tRNA synthetase, class II: lysS (HUW50_09665).
  L-Methionine => L-Methionyl-tRNA. ATP + L-Methionine + tRNA(Met) <=> AMP + Diphosphate + L-Methionyl-tRNA (R03659, EC 6.1.1.10). Catalysed by methionyl-tRNA synthetase: metG (HUW50_09435).
  L-Methionyl-tRNA + 10-Formyltetrahydrofolate <=> Tetrahydrofolate + N-Formylmethionyl-tRNA (R03940, EC 2.1.2.9). Catalysed by methionyl-tRNA formyltransferase: HUW50_19550.
  L-Phenylalanine => L-Phenylalanyl-tRNA(Phe). ATP + L-Phenylalanine + tRNA(Phe) <=> AMP + Diphosphate + L-Phenylalanyl-tRNA(Phe) (R03660, EC 6.1.1.20). Catalysed by phenylalanyl-tRNA synthetase alpha chain: pheS (HUW50_02030); phenylalanyl-tRNA synthetase beta chain: HUW50_02025.
  L-Proline => L-Prolyl-tRNA(Pro). ATP + L-Proline + tRNA(Pro) <=> AMP + Diphosphate + L-Prolyl-tRNA(Pro) (R03661, EC 6.1.1.15). Catalysed by prolyl-tRNA synthetase: HUW50_19965.
  L-Serine => L-Seryl-tRNA(Ser). ATP + L-Serine + tRNA(Ser) <=> AMP + Diphosphate + L-Seryl-tRNA(Ser) (R03662, EC 6.1.1.11). Catalysed by seryl-tRNA synthetase: serS (HUW50_09285).
  L-Threonine => L-Threonyl-tRNA(Thr). ATP + L-Threonine + tRNA(Thr) <=> AMP + Diphosphate + L-Threonyl-tRNA(Thr) (R03663, EC 6.1.1.3). Catalysed by threonyl-tRNA synthetase: thrS (HUW50_02085), thrS (HUW50_21320).
  L-Tryptophan => L-Tryptophanyl-tRNA(Trp). ATP + L-Tryptophan + tRNA(Trp) <=> AMP + Diphosphate + L-Tryptophanyl-tRNA(Trp) (R03664, EC 6.1.1.2). Catalysed by tryptophanyl-tRNA synthetase: trpS (HUW50_13585).
  L-Valine => L-Valyl-tRNA(Val). ATP + L-Valine + tRNA(Val) <=> AMP + Diphosphate + L-Valyl-tRNA(Val) (R03665, EC 6.1.1.9). Catalysed by valyl-tRNA synthetase: HUW50_01770.
  L-Aspartate => L-Aspartyl-tRNA(Asp). tRNA(Asp) + L-Aspartate + ATP <=> L-Aspartyl-tRNA(Asp) + Diphosphate + AMP (R05577, EC 6.1.1.12). Catalysed by aspartyl-tRNA synthetase: aspS (HUW50_01495).
  L-Glutamate => L-Glutamyl-tRNA(Glu). tRNA(Glu) + L-Glutamate + ATP <=> L-Glutamyl-tRNA(Glu) + Diphosphate + AMP (R05578, EC 6.1.1.24). Catalysed by nondiscriminating glutamyl-tRNA synthetase: HUW50_09795.
  L-Serine => L-Seryl-tRNA(Sec). ATP + L-Serine + tRNA(Sec) <=> AMP + Diphosphate + L-Seryl-tRNA(Sec) (R08218, EC 6.1.1.11). Catalysed by seryl-tRNA synthetase: serS.
  L-Seryl-tRNA(Sec) => L-Selenocysteinyl-tRNA(Sec). L-Seryl-tRNA(Sec) + Selenophosphoric acid <=> L-Selenocysteinyl-tRNA(Sec) + Orthophosphate (R08219, EC 2.9.1.1). Catalysed by L-seryl-tRNA(Ser) seleniumtransferase: HUW50_06005.

[Other genes on the map]
  HUW50_03045: tRNA-Ala [K14218]
  HUW50_03175: tRNA-Ala [K14218]
  HUW50_05420: tRNA-Ala [K14218]
  HUW50_09245: tRNA-Ala [K14218]
  HUW50_09360: tRNA-Ala [K14218]
  HUW50_09725: tRNA-Ala [K14218]
  HUW50_10265: tRNA-Ala [K14218]
  HUW50_01885: tRNA-Arg [K14219]
  HUW50_03055: tRNA-Arg [K14219]
  HUW50_05365: tRNA-Arg [K14219]
  HUW50_05425: tRNA-Arg [K14219]
  HUW50_05945: tRNA-Arg [K14219]
  HUW50_06360: tRNA-Arg [K14219]
  HUW50_09715: tRNA-Arg [K14219]
  HUW50_10665: tRNA-Arg [K14219]
  HUW50_02995: tRNA-Asn [K14220]
  HUW50_05370: tRNA-Asn [K14220]
  HUW50_10220: tRNA-Asn [K14220]
  HUW50_10625: tRNA-Asn [K14220]
  HUW50_12110: tRNA-Asn [K14220]
  HUW50_03020: tRNA-Asp [K14221]
  HUW50_05395: tRNA-Asp [K14221]
  HUW50_06340: tRNA-Asp [K14221]
  HUW50_09055: tRNA-Asp [K14221]
  HUW50_10640: tRNA-Asp [K14221]
  HUW50_10700: tRNA-Asp [K14221]
  HUW50_12135: tRNA-Asp [K14221]
  HUW50_12175: tRNA-Cys [K14222]
  HUW50_00835: tRNA-Gln [K14223]
  HUW50_10250: tRNA-Gln [K14223]
  HUW50_10645: tRNA-Gln [K14223]
  HUW50_12165: tRNA-Gln [K14223]
  HUW50_02985: tRNA-Glu [K14224]
  HUW50_06390: tRNA-Glu [K14224]
  HUW50_09060: tRNA-Glu [K14224]
  HUW50_09570: tRNA-Glu [K14224]
  HUW50_10230: tRNA-Glu [K14224]
  HUW50_10635: tRNA-Glu [K14224]
  HUW50_12120: tRNA-Glu [K14224]
  HUW50_03005: tRNA-Gly [K14225]
  HUW50_03065: tRNA-Gly [K14225]
  HUW50_05380: tRNA-Gly [K14225]
  HUW50_06315: tRNA-Gly [K14225]
  HUW50_09705: tRNA-Gly [K14225]
  HUW50_10260: tRNA-Gly [K14225]
  HUW50_10675: tRNA-Gly [K14225]
  HUW50_12170: tRNA-Gly [K14225]
  HUW50_12255: tRNA-Gly [K14225]
  HUW50_03010: tRNA-His [K14226]
  HUW50_05385: tRNA-His [K14226]
  HUW50_06320: tRNA-His [K14226]
  HUW50_12160: tRNA-His [K14226]
  HUW50_03000: tRNA-Ile [K14227]
  HUW50_05375: tRNA-Ile [K14227]
  HUW50_06310: tRNA-Ile [K14227]
  HUW50_09240: tRNA-Ile [K14227]
  HUW50_09355: tRNA-Ile [K14227]
  HUW50_03060: tRNA-Leu [K14228]
  HUW50_03070: tRNA-Leu [K14228]
  HUW50_05430: tRNA-Leu [K14228]
  HUW50_06365: tRNA-Leu [K14228]
  HUW50_06370: tRNA-Leu [K14228]
  HUW50_09700: tRNA-Leu [K14228]
  HUW50_09710: tRNA-Leu [K14228]
  HUW50_10655: tRNA-Leu [K14228]
  HUW50_10660: tRNA-Leu [K14228]
  HUW50_12180: tRNA-Leu [K14228]
  HUW50_12185: tRNA-Leu [K14228]
  HUW50_03075: tRNA-Lys [K14229]
  HUW50_06375: tRNA-Lys [K14229]
  HUW50_09065: tRNA-Lys [K14229]
  HUW50_09695: tRNA-Lys [K14229]
  HUW50_10255: tRNA-Lys [K14229]
  HUW50_10650: tRNA-Lys [K14229]
  HUW50_03025: tRNA-Met [K14230]
  HUW50_03035: tRNA-Ile [K14230]
  HUW50_03040: tRNA-Met [K14230]
  HUW50_05400: tRNA-Met [K14230]
  HUW50_05410: tRNA-Ile [K14230]
  HUW50_05415: tRNA-Met [K14230]
  HUW50_06345: tRNA-Met [K14230]
  HUW50_09565: tRNA-Met [K14230]
  HUW50_10695: tRNA-Met [K14230]
  HUW50_12130: tRNA-Met [K14230]
  HUW50_03015: tRNA-Phe [K14231]
  HUW50_05390: tRNA-Phe [K14231]
  HUW50_06335: tRNA-Phe [K14231]
  HUW50_09050: tRNA-Phe [K14231]
  HUW50_12140: tRNA-Phe [K14231]
  HUW50_03050: tRNA-Pro [K14232]
  HUW50_06355: tRNA-Pro [K14232]
  HUW50_09720: tRNA-Pro [K14232]
  HUW50_10670: tRNA-Pro [K14232]
  HUW50_02990: tRNA-Ser [K14233]
  HUW50_03030: tRNA-Ser [K14233]
  HUW50_05405: tRNA-Ser [K14233]
  HUW50_06350: tRNA-Ser [K14233]
  HUW50_09290: tRNA-Ser [K14233]
  HUW50_10630: tRNA-Ser [K14233]
  HUW50_12115: tRNA-Ser [K14233]
  HUW50_03080: tRNA-Thr [K14234]
  HUW50_06380: tRNA-Thr [K14234]
  HUW50_09690: tRNA-Thr [K14234]
  HUW50_10225: tRNA-Thr [K14234]
  HUW50_10240: tRNA-Thr [K14234]
  HUW50_12145: tRNA-Thr [K14234]
  HUW50_06325: tRNA-Trp [K14235]
  HUW50_12155: tRNA-Trp [K14235]
  HUW50_06330: tRNA-Tyr [K14236]
  HUW50_10245: tRNA-Tyr [K14236]
  HUW50_12150: tRNA-Tyr [K14236]
  HUW50_03085: tRNA-Val [K14237]
  HUW50_06385: tRNA-Val [K14237]
  HUW50_09685: tRNA-Val [K14237]
  HUW50_10235: tRNA-Val [K14237]
  HUW50_12125: tRNA-Val [K14237]
  HUW50_14110: tRNA-Val [K14237]

The pathway described above: Aminoacyl-tRNA biosynthesis - Metabacillus elymi
KEGG pathway meku00970
Class: Genetic Information Processing > Translation
